Organism: Sulfuricaulis limicola. Proteins placed by automatic annotation (unreviewed entries).

Member: glucose-1-phosphate adenylyltransferase (EC 2.7.7.27). Genes: glgC (SCL_1106, A0A1B4XF46)
  alpha-D-glucose 1-phosphate + ATP + H(+) = ADP-alpha-D-glucose + diphosphate [RHEA:12120]
Member: starch synthase (EC 2.4.1.21). Genes: glgA (SCL_1105, A0A1B4XF36)
  [(1->4)-alpha-D-glucosyl](n) + ADP-alpha-D-glucose = [(1->4)-alpha-D-glucosyl](n+1) + ADP + H(+) [RHEA:18189]
Other members. Genes: glgB (SCL_1381, A0A1B4XFW1)

Pathway: glycogen biosynthesis (glycan biosynthesis) in Sulfuricaulis limicola.
